Lachancea_thermotolerans (Yeast-Species-GEMs, models): Biotin metabolism
Organism: Lachancea thermotolerans
8 reactions and 6 genes.

1. acetyl-CoA carboxylase, reaction (r_0109), EC 6.3.4.14
   acetyl-CoA + ATP + bicarbonate → ADP + H+ + malonyl-CoA + phosphate  (cytoplasm)
   Genes: BPL1 and ACC1
   KEGG R00742; MetaNetX MNXR95219

2. adenosylmethionine-8-amino-7-oxononanoate transaminase (r_0146), EC 2.6.1.62
   8-amino-7-oxononanoate + S-adenosyl-L-methionine ⇌ 7,8-diaminononanoate + S-adenosyl-4-methylthio-2-oxobutanoate  (cytoplasm)
   Genes: BIO3
   KEGG R03231; MetaNetX MNXR95806

3. dethiobiotin synthase (r_0335), EC 6.3.3.3
   7,8-diaminononanoate + ATP + CO2 ⇌ ADP + dethiobiotin + 3 H+ + phosphate  (cytoplasm)
   Genes: BIO4
   KEGG R03182; MetaNetX MNXR97180

4. biotin synthase (r_0229), EC 2.8.1.6
   dethiobiotin + polysulphur ⇌ biotin + 2 H+  (cytoplasm)
   Genes: BIO2

5. biotin-[acetyl-CoA-carboxylase] ligase (r_0230), EC 6.3.4.-, 6.3.4.10, 6.3.4.11, 6.3.4.15, 6.3.4.9
   ATP + biotin + H+ → biotinyl-5'-AMP + diphosphate  (cytoplasm)
   Genes: BPL1
   KEGG R01074; MetaNetX MNXR96208

6. 3-oxoacyl-ACP reductase (3-hydroxybutanoyl-ACP) (r_2145), EC 1.1.1.100
   H+ + NADPH + acetoacetyl-ACP → NADP(+) + 3-hydroxybutanoyl-ACP  (mitochondrion)
   Genes: OAR1

7. 3-oxoacyl-ACP reductase (3-hydroxyhexanoyl-ACP) (r_2146), EC 1.1.1.100
   H+ + NADPH + 3-oxo-hexanoyl-ACP → NADP(+) + 3-hydroxyhexanoyl-ACP  (mitochondrion)
   Genes: OAR1

8. 3-oxoacyl-ACP reductase (3-hydroxyoctanoyl-ACP) (r_2147), EC 1.1.1.100
   H+ + NADPH + 3-oxo-octanoyl-ACP → NADP(+) + 3-hydroxyoctanoyl-ACP  (mitochondrion)
   Genes: OAR1